D-alanine biosynthesis in Brucella anthropi ATCC 49188

Class: Amino-acid biosynthesis. Proteins placed by automatic annotation (unreviewed entries).

Sub-pathway: D-alanine from L-alanine
Step 1 of 1: alanine racemase (EC 5.1.1.1). Genes: Oant_1445 (A6WYV8)
  L-alanine = D-alanine [RHEA:20249]
